One subsystem of EMBL GEMs Streptomyces vitaminophilus DSM 41686, a genome-scale metabolic model of Streptomyces vitaminophilus DSM 41686: 9 reactions and 11 genes.
The model file names no subsystems; reactions are grouped by the subsystem or pathway that their identifiers have in BiGG, VMH, KEGG or MetaCyc, so a group may be only a fragment of its pathway.

1. 2-dehydro-3-deoxy-phosphogluconate aldolase, EC 4.1.2.55
   2-Dehydro-3-deoxy-D-gluconate 6-phosphate -> Glyceraldehyde 3-phosphate + Pyruvate  (cytosol)
   Genes: WP_018382327.1 or WP_018385181.1

2. Transaldolase, EC 2.2.1.2
   Glyceraldehyde 3-phosphate + Sedoheptulose 7-phosphate <-> D-Erythrose 4-phosphate + D-Fructose 6-phosphate  (cytosol)
   Genes: WP_018382710.1

3. Transketolase, EC 2.2.1.1
   D-Erythrose 4-phosphate + D-Xylulose 5-phosphate <-> D-Fructose 6-phosphate + Glyceraldehyde 3-phosphate  (cytosol)
   Genes: WP_018382709.1

4. Transketolase, EC 2.2.1.1
   Alpha-D-Ribose 5-phosphate + D-Xylulose 5-phosphate <-> Glyceraldehyde 3-phosphate + Sedoheptulose 7-phosphate  (cytosol)
   Genes: WP_018382709.1

5. Glucose 6-phosphate dehydrogenase, EC 1.1.1.49
   D-Glucose 6-phosphate + NADP+ <-> 6-phospho-D-glucono-1,5-lactone + H+ + NADPH  (cytosol)
   Genes: WP_018382711.1

6. 6-phosphogluconolactonase, EC 3.1.1.31
   6-phospho-D-glucono-1,5-lactone + H2O -> 6-Phospho-D-gluconate + H+  (cytosol)
   Genes: WP_018382713.1 or WP_078500749.1

7. Phosphogluconate dehydrogenase, EC 1.1.1.44
   6-Phospho-D-gluconate + NADP+ -> CO2 + NADPH + D-Ribulose 5-phosphate  (cytosol)
   Genes: WP_018382915.1 or WP_018384204.1

8. Ribulose 5-phosphate 3-epimerase, EC 5.1.3.1
   D-Ribulose 5-phosphate <-> D-Xylulose 5-phosphate  (cytosol)
   Genes: WP_018386007.1

9. Ribose-5-phosphate isomerase, EC 5.3.1.6
   Alpha-D-Ribose 5-phosphate <-> D-Ribulose 5-phosphate  (cytosol)
   Genes: WP_018383059.1

Subsystem: Pentose phosphate pathway